Hormone signaling - Protobothrops mucrosquamatus (Taiwan habu)
KEGG pathway pmur04081
Organism: Protobothrops mucrosquamatus (Taiwan habu) (Eukaryotes > Animals > Reptiles > Squamata)
Derived from the reference map by orthology, which does not show that the pathway is active here.
Class: Environmental Information Processing > Signaling molecules and interaction

## Interactions and regulation (reference wiring, genes placed by orthology)
- Key: -> activation, -| inhibition, => induced expression, =| repressed expression, --- binding, -+- dissociation, ..> indirect effect, -/- lost interaction, ... state change.
- TRH -> TRHR/107283476 [TRHR]
- TRHR/107283476 [TRHR] -> GNA11 group (GNA11, GNA15, GNB1, GNB2, GNB3, GNB5, GNG2, GNG3, GNG4, GNG5, GNG7, GNG8, GNG10, GNG12, GNG13, GNGT2, 107284547 [GNAQ], 107284557 [GNA14], 107283677 [GNG11])
- GNA11 group -> PLCB1 group (PLCB1, PLCB4, PLCB3, 107286221 [PLCB], 107290817 [PLCB])
- Urodilatin -> NPR3
- NPR3 -> GNAI3 group (GNAI3, GNAO1, GNB1, GNB2, GNB3, GNB5, GNG2, GNG3, GNG4, GNG5, GNG7, GNG8, GNG10, GNG12, GNG13, GNGT2, 107299009 [GNAI], 107283677 [GNG11])
- GNAI3 group -| ADCY1 group (ADCY1, ADCY2, ADCY3, ADCY4, ADCY7, ADCY8, ADCY9, 107285748 [ADCY5], 107290979 [ADCY6])
- ADCY1 group -> 3',5'-Cyclic AMP
- 3',5'-Cyclic AMP -> 107291148 [PKA]/107294019 [PKA]
- SST -> SSTR2 group (SSTR2, SSTR3, 107295952 [SSTR1], 107298736 [SSTR5])
- SSTR2 group -> GNAI3 group
- GNRH1/107296388 [GNRH] -> 107283910 [GNRHR]/107295516 [GNRHR]
- 107283910 [GNRHR]/107295516 [GNRHR] -> GNA11 group; GNAS group (GNAS, GNB1, GNB2, GNB3, GNB5, GNG2, GNG3, GNG4, GNG5, GNG7, GNG8, GNG10, GNG12, GNG13, GNGT2, 107283677 [GNG11])
- GNAS group -> ADCY1 group
- CRH/UCN/UCN3 -> CRHR2/107303101 [CRHR1]
- CRHR2/107303101 [CRHR1] -> GNA11 group; GNAI3 group; GNAS group
- GHRHR -> GNAS group
- 114923728 [NPPC] -> NPR2/107295817 [NPR2]; NPR3
- NPR2/107295817 [NPR2] -> 3',5'-Cyclic GMP
- 3',5'-Cyclic GMP -> PRKG2/107286453 [PRKG2]
- L-Noradrenaline/L-Adrenaline -> ADRA1A/107299729 [ADRA1D]/107299730 [ADRA1D]; ADRA2A/ADRA2B/107291403 [ADRA2A]; ADRB1/ADRB3/107293644 [ADRB2]
- ADRB1/ADRB3/107293644 [ADRB2] -> GNAS group; GNAI3 group
- ADRA2A/ADRA2B/107291403 [ADRA2A] -> GNAI3 group
- ADRA1A/107299729 [ADRA1D]/107299730 [ADRA1D] -> GNA11 group
- HCRT -> HCRTR2
- HCRTR2 -> GNA11 group; GNAS group
- 107286224 [PRLHR] group (107286224 [PRLHR], 107290585 [PRLHR], 107290586 [PRLHR], 107296753 [PRLHR]) -> GNA11 group; GNAI3 group
- AGT -> AGTR1; AGTR2
- AGTR2 -> GNAI3 group
- GNAI3 group -> NOS1
- AGTR1 -> GNA11 group
- 107288704 [HAMP] -| SLC40A1
- Dopamine -> DRD1/107293533 [DRD5]/107300365 [DRD5]; DRD2/DRD3/DRD4; the complex of DRD1 + DRD2
- DRD2/DRD3/DRD4 -> GNAI3 group
- DRD1/107293533 [DRD5]/107300365 [DRD5] -> GNAS group
- DRD1 -> GNA11 group
- DRD1 --- DRD2
- PMCH -> 107292717 [MCHR1]/107298479 [MCHR1]
- 107292717 [MCHR1]/107298479 [MCHR1] -> GNA11 group; GNAI3 group
- 107300300 [OXT] -> OXTR
- OXTR -> GNA11 group
- 107299138 [AVP] -> AVPR1A/AVPR1B; AVPR2
- AVPR2 -> GNA11 group
- AVPR1A/AVPR1B -> GNAS group
- IGF1/IGF2 -> IGF1R
- IGF1R -> IRS1/IRS2/107298766 [IRS2]
- IRS1/IRS2/107298766 [IRS2] -> PIK3CA group (PIK3CA, PIK3CB, PIK3CD, PIK3R2, PIK3R1, 107284997 [PIK3CA_B_D], 107283596 [PIK3R1_2_3])
- GCG/114922899 [GCG] -> GCGR/107290379 [GCGR]
- GCGR/107290379 [GCGR] -> GNAS group; GNA11 group
- PENK/PDYN/PNOC -> OPRD1/OPRK1/OPRM1
- OPRD1/OPRK1/OPRM1 -> GNA11 group; GNAI3 group
- TSHB/CGA -> TSHR
- TSHR -> GNAS group; GNA11 group
- 114923910 [GH] -> GHR
- GHR -> JAK2
- JAK2 -> 107298083 [STAT5B]
- beta-Endorphin -> OPRD1/OPRK1/OPRM1
- 114923059 [IAPP] -> CALCR/RAMP1/RAMP2
- CALCR/RAMP1/RAMP2 -> GNAS group
- EPO -> MPL/EPOR
- MPL/EPOR -> JAK2
- GHSR -> GNAS group; GNA11 group
- FSHB/CGA -> FSHR
- FSHR -> GNAS group
- 3',5'-Cyclic AMP -> RAPGEF3/RAPGEF4
- alpha-Melanotropin/beta-Melanotropin/gamma-Melanotropin -> MC1R group (MC1R, MC2R, MC3R, MC4R, MC5R)
- MC1R group -> GNAS group; GNAI3 group; GNA11 group
- Corticotropin -> MC1R group
- 107303124 [GAST] -> CCKBR
- CCKBR -> GNA11 group; GNA12 group (GNA12, GNA13, GNB1, GNB2, GNB3, GNB5, GNG2, GNG3, GNG4, GNG5, GNG7, GNG8, GNG10, GNG12, GNG13, GNGT2, 107283677 [GNG11])
- GNA12 group -> RHOA/107288688 [RHOA]/107296007 [RHOA]
- 107284650 [GUCA2] -> GUCY2C
- GUCY2C -> 3',5'-Cyclic GMP
- CCK -> CCKBR/107298586 [CCKAR]
- CCKBR/107298586 [CCKAR] -> GNA11 group; GNA12 group
- PRL -> 107299676 [PRLR]
- 107299676 [PRLR] -> JAK2
- JAK2 -> STAT3/107298083 [STAT5B]
- Triiodothyronine -> THRA/THRB/107295777 [THRA]
- VIP -> VIPR1/VIPR2
- VIPR1/VIPR2 -> GNAS group; GNAI3 group; GNA11 group
- Glucagon-like peptide 1 -> GLP1R
- GLP1R -> GNAS group; GNA11 group
- 107295023 [CALC] -> CALCR
- CALCR -> GNAS group; GNAI3 group; GNA11 group
- Triiodothyronine -> ITGAV/ITGB3
- ITGAV/ITGB3 -> PLCB1 group; SRC
- Thyroxine -> ITGAV/ITGB3
- Calcitonin gene-related peptide 1/Calcitonin gene-related peptide 2 -> CALCR
- MLN -> MLNR
- AMH -> AMHR2
- AMHR2 -> SMAD1 group (SMAD1, SMAD9, 107295208 [SMAD5], 107283724 [SMAD9])
- AMHR2 --- ACVR1/BMPR1A/BMPR1B
- SMAD1 group -> SMAD4
- Estradiol-17beta -> ESR1/ESR2; GPER1
- GPER1 -> GNAS group
- ESR1/ESR2 -> SRC
- SRC -> PIK3CA group
- PTH -> PTH1R/107282381 [PTH1R]
- PTH1R/107282381 [PTH1R] -> GNA11 group; GNAS group
- ADIPOQ -> ADIPOR2/107297750 [ADIPOR]/107298968 [ADIPOR]
- ADIPOR2/107297750 [ADIPOR]/107298968 [ADIPOR] -> APPL1
- APPL1 -> STK11
- LEP -> LEPR
- LEPR -> JAK2

## Genes
- 107284997: phosphatidylinositol-4,5-bisphosphate 3-kinase catalytic subunit alpha/beta/delta [K00922; EC 2.7.1.153]
- PIK3CA (107285699): phosphatidylinositol 4,5-bisphosphate 3-kinase catalytic subunit alpha isoform [K00922; EC 2.7.1.153]
- PIK3CB (107292269): phosphatidylinositol 4,5-bisphosphate 3-kinase catalytic subunit beta isoform [K00922; EC 2.7.1.153]
- PIK3CD (107292340): phosphatidylinositol 4,5-bisphosphate 3-kinase catalytic subunit delta isoform [K00922; EC 2.7.1.153]
- DIO1 (107283018): type I thyroxine 5'-deiodinase [K01562; EC 1.21.99.4]
- PIK3R2 (107282273): phosphatidylinositol 3-kinase regulatory subunit beta [K02649]
- 107283596: phosphoinositide-3-kinase regulatory subunit alpha/beta/delta [K02649]
- PIK3R1 (107286152): phosphatidylinositol 3-kinase regulatory subunit alpha isoform X1 [K02649]
- ADRA1A (107295002): alpha-1A adrenergic receptor [K04135]
- 107299729: alpha-1D adrenergic receptor-like [K04137]
- 107299730: alpha-1D adrenergic receptor-like [K04137]
- ADRA2A (107289372): alpha-2A adrenergic receptor [K04138]
- 107291403: alpha-2C adrenergic receptor-like [K04138]
- ADRA2B (107283459): alpha-2B adrenergic receptor [K04139]
- ADRB1 (107287322): beta-1 adrenergic receptor [K04141]
- 107293644: beta-2 adrenergic receptor-like [K04142]
- ADRB3 (107296755): beta-3 adrenergic receptor [K04143]
- DRD1 (107293342): D(1A) dopamine receptor [K04144]
- DRD2 (107284807): D(2) dopamine receptor isoform X1 [K04145]
- DRD3 (107288264): LOW QUALITY PROTEIN: D(3) dopamine receptor [K04146]
- DRD4 (107283884): D(4) dopamine receptor [K04147]
- AGTR1 (107284836): type-1 angiotensin II receptor [K04166]
- AGTR2 (107303217): type-2 angiotensin II receptor [K04167]
- 107298586: cholecystokinin receptor type A-like [K04194]
- CCKBR (107288652): gastrin/cholecystokinin type B receptor [K04195]
- MC1R (107283539): melanocyte-stimulating hormone receptor [K04199]
- MC2R (107290084): adrenocorticotropic hormone receptor [K04200]
- MC3R (107296947): melanocortin receptor 3 [K04201]
- MC4R (107283587): melanocortin receptor 4 [K04202]
- MC5R (107290085): melanocortin receptor 5 [K04203]
- OPRD1 (107303058): delta-type opioid receptor [K04213]
- OPRK1 (107289180): kappa-type opioid receptor [K04214]
- OPRM1 (107295800): mu-type opioid receptor [K04215]
- 107295952: somatostatin receptor type 1 [K04217]
- SSTR2 (107283222): somatostatin receptor type 2 [K04218]
- SSTR3 (107302858): somatostatin receptor type 3 [K04219]
- 107298736: somatostatin receptor type 5-like [K04221]
- AVPR1A (107291898): vasopressin V1a receptor [K04226]
- AVPR1B (107292373): vasopressin V1b receptor [K04227]
- AVPR2 (107284198): vasopressin V2 receptor [K04228]
- OXTR (107294281): oxytocin receptor [K04229]
- HCRTR2 (107297196): orexin receptor type 2 [K04239]
- GPER1 (107289116): G-protein coupled estrogen receptor 1 [K04246]
- FSHR (107285499): follicle-stimulating hormone receptor [K04247]
- TSHR (107295475): thyrotropin receptor [K04249]
- 107283910: gonadotropin-releasing hormone II receptor-like [K04280]
- 107295516: gonadotropin-releasing hormone II receptor-like [K04280]
- 107283476: thyrotropin-releasing hormone receptor-like [K04282]
- TRHR (107297177): thyrotropin-releasing hormone receptor [K04282]
- GHSR (107286548): growth hormone secretagogue receptor type 1 [K04284]
- 107286224: prolactin-releasing peptide receptor [K04314]
- 107290585: prolactin-releasing peptide receptor-like [K04314]
- 107290586: prolactin-releasing peptide receptor-like [K04314]
- 107296753: prolactin-releasing peptide receptor-like [K04314]
- 107292717: melanin-concentrating hormone receptor 1-like [K04320]
- 107298479: melanin-concentrating hormone receptor 1-like [K04320]
- 107291148: cAMP-dependent protein kinase catalytic subunit alpha [K04345; EC 2.7.11.11]
- 107294019: cAMP-dependent protein kinase catalytic subunit beta [K04345; EC 2.7.11.11]
- GNA12 (107290610): guanine nucleotide-binding protein subunit alpha-12 [K04346]
- GNG12 (107299301): guanine nucleotide-binding protein G(I)/G(S)/G(O) subunit gamma-12 [K04347]
- RAPGEF4 (107290439): Rap guanine nucleotide exchange factor 4 [K04351]
- JAK2 (107291603): tyrosine-protein kinase JAK2 [K04447; EC 2.7.10.2]
- SMAD4 (107284129): mothers against decapentaplegic homolog 4 [K04501]
- RHOA (107288686): transforming protein RhoA [K04513]
- 107288688: Ras homolog gene family, member A [K04513]
- 107296007: Ras homolog gene family, member A [K04513]
- INS (107294042): insulin [K04526]
- GNAO1 (107296063): guanine nucleotide-binding protein G(o) subunit alpha [K04534]
- GNB1 (107290693): guanine nucleotide-binding protein G(I)/G(S)/G(T) subunit beta-1 [K04536]
- GNB2 (107285051): guanine nucleotide-binding protein G(I)/G(S)/G(T) subunit beta-2 [K04537]
- GNB5 (107294473): guanine nucleotide-binding protein subunit beta-5 [K04539]
- GNG3 (107292421): guanine nucleotide-binding protein G(I)/G(S)/G(O) subunit gamma-3 [K04540]
- GNG4 (107288313): guanine nucleotide-binding protein G(I)/G(S)/G(O) subunit gamma-4 [K04541]
- GNG5 (107285251): guanine nucleotide-binding protein G(I)/G(S)/G(O) subunit gamma-5 [K04542]
- GNG7 (107296849): guanine nucleotide-binding protein G(I)/G(S)/G(O) subunit gamma-7 [K04543]
- GNG8 (107291945): guanine nucleotide-binding protein G(I)/G(S)/G(O) subunit gamma-8 [K04544]
- GNG10 (107290338): guanine nucleotide-binding protein G(I)/G(S)/G(O) subunit gamma-10 [K04545]
- 107283677: guanine nucleotide-binding protein G(I)/G(S)/G(O) subunit gamma-11 [K04546]
- GNG13 (107289488): guanine nucleotide-binding protein G(I)/G(S)/G(O) subunit gamma-13 [K04547]
- GNGT2 (107282663): guanine nucleotide-binding protein G(I)/G(S)/G(O) subunit gamma-T2 [K04549]
- CALCR (107283675): calcitonin receptor [K04576]
- 107303101: corticotropin-releasing factor receptor 1 [K04578]
- CRHR2 (107284360): corticotropin-releasing factor receptor 2 [K04579]
- GLP1R (107290724): glucagon-like peptide 1 receptor [K04581]
- 107290379: LOW QUALITY PROTEIN: glucagon receptor-like [K04583]
- GCGR (107295830): glucagon receptor [K04583]
- GHRHR (107284353): growth hormone-releasing hormone receptor [K04584]
- 107282381: parathyroid hormone/parathyroid hormone-related peptide receptor-like [K04585]
- PTH1R (107286002): parathyroid hormone/parathyroid hormone-related peptide receptor [K04585]
- VIPR1 (107284351): vasoactive intestinal polypeptide receptor 1 [K04589]
- VIPR2 (107283557): vasoactive intestinal polypeptide receptor 2 [K04590]
- GNAI3 (107292615): guanine nucleotide-binding protein G(k) subunit alpha [K04630]
- 107299009: guanine nucleotide-binding protein G(i) subunit alpha-1 [K04630]
- GNAS (107295540): guanine nucleotide-binding protein G(s) subunit alpha [K04632]
- 107284547: guanine nucleotide-binding protein G(q) subunit alpha [K04634]
- GNA11 (107295332): guanine nucleotide-binding protein subunit alpha-11 [K04635]
- 107284557: guanine nucleotide-binding protein subunit alpha-14 [K04636]
- GNA15 (107295331): guanine nucleotide-binding protein subunit alpha-15 [K04637]
- GNA13 (107282571): guanine nucleotide-binding protein subunit alpha-13 [K04639]
- AMH (107282187): muellerian-inhibiting factor [K04665]
- AMHR2 (107291244): anti-Muellerian hormone type-2 receptor [K04672; EC 2.7.11.30]
- BMPR1A (107295501): bone morphogenetic protein receptor type-1A [K04673; EC 2.7.11.30]
- ACVR1 (107289583): activin receptor type-1 [K04675; EC 2.7.11.30]
- SMAD1 (107286195): mothers against decapentaplegic homolog 1 [K04676]
- STAT3 (107282651): signal transducer and activator of transcription 3 [K04692]
- LEPR (107298129): leptin receptor [K05062]
- MPL (107283453): thrombopoietin receptor [K05079]
- EPOR (107285119): erythropoietin receptor [K05079]
- GHR (107288499): growth hormone receptor [K05080]
- 107299676: prolactin receptor [K05081]
- IGF1R (107290589): insulin-like growth factor 1 receptor [K05087; EC 2.7.10.1]
- CCK (107294146): cholecystokinin [K05226]
- POMC (107291045): pro-opiomelanocortin [K05228]
- PMCH (107289462): pro-MCH [K05229]
- SST (107298961): somatostatin [K05237]
- 107299138: arginine vasopressin [K05242]
- 107300300: oxytocin-neurophysin 1 [K05243]
- HCRT (114922234): orexin [K05246]
- FSHB (107291062): follitropin subunit beta [K05250]
- TSHB (107284060): thyrotropin subunit beta [K05251]
- GNRH1 (107289701): progonadoliberin-1 [K05252]
- 107296388: gonadotropin-releasing hormone [K05252]
- TRH (107294644): thyrotropin releasing hormone [K05253]
- CRH (107288950): corticoliberin [K05256]
- UCN3 (107299153): urocortin-3 [K05257]
- GIP (107282588): gastric inhibitory polypeptide [K05258]
- GCG (107285552): glucagon [K05259]
- 114922899: glucagon [K05259]
- PTH (107291087): parathyroid hormone [K05261]
- VIP (107292668): VIP peptides [K05264]
- MLN (107287065): promotilin [K05265]
- MLNR (107284347): motilin receptor [K05266]
- LEP (107289214): leptin [K05424]
- EPO (107284999): erythropoietin [K05437]
- 114923910: growth hormone [K05438]
- PRL (107289607): prolactin [K05439]
- IGF1 (107289460): insulin-like growth factor I [K05459]
- 107295777: thyroid hormone receptor alpha [K05547]
- THRA (107303020): thyroid hormone receptor alpha [K05547]
- SRC (107287254): proto-oncogene tyrosine-protein kinase Src [K05704; EC 2.7.10.2]
- 107293533: D(1) dopamine receptor-like [K05840]
- 107300365: D(1) dopamine receptor-like [K05840]
- PLCB1 (107285365): 1-phosphatidylinositol 4,5-bisphosphate phosphodiesterase beta-1 [K05858; EC 3.1.4.11]
- PLCB4 (107285366): 1-phosphatidylinositol 4,5-bisphosphate phosphodiesterase beta-4 [K05858; EC 3.1.4.11]
- 107286221: phosphatidylinositol phospholipase C, beta [K05858; EC 3.1.4.11]
- 107290817: phosphatidylinositol phospholipase C, beta [K05858; EC 3.1.4.11]
- PLCB3 (107299064): 1-phosphatidylinositol 4,5-bisphosphate phosphodiesterase beta-3 [K05858; EC 3.1.4.11]
- ITGAV (107297042): integrin alpha-V [K06487]
- ITGB3 (107303035): integrin beta-3 [K06493]
- IRS2 (107296125): insulin receptor substrate 2 [K07187]
- 107298766: insulin receptor substrate 2 [K07187]
- ADIPOQ (107296822): adiponectin [K07296]
- ADIPOR2 (107294506): adiponectin receptor [K07297]
- 107297750: adiponectin receptor [K07297]
- 107298968: adiponectin receptor [K07297]
- STK11 (107282874): serine/threonine-protein kinase STK11 [K07298; EC 2.7.11.1]
- GNB3 (107285810): guanine nucleotide-binding protein G(I)/G(S)/G(T) subunit beta-3 [K07825]
- GNG2 (107295714): guanine nucleotide-binding protein G(I)/G(S)/G(O) subunit gamma-2 [K07826]
- RAPGEF3 (107288970): Rap guanine nucleotide exchange factor 3 [K08014]
- 114923059: islet amyloid polypeptide [K08039]
- ADCY1 (107287848): adenylate cyclase 1 [K08041; EC 4.6.1.1]
- ADCY2 (107297625): adenylate cyclase 2 [K08042; EC 4.6.1.1]
- ADCY3 (107284867): adenylate cyclase 3 [K08043; EC 4.6.1.1]
- ADCY4 (107286594): adenylate cyclase 4 [K08044; EC 4.6.1.1]
- 107285748: adenylate cyclase 5 [K08045; EC 4.6.1.1]
- 107290979: adenylate cyclase 6 [K08046; EC 4.6.1.1]
- ADCY7 (107290046): adenylate cyclase 7 [K08047; EC 4.6.1.1]
- ADCY8 (107289979): adenylate cyclase 8 [K08048; EC 4.6.1.1]
- ADCY9 (107283963): adenylate cyclase 9 [K08049; EC 4.6.1.1]
- SLC16A10 (107287165): monocarboxylate transporter 10 [K08187]
- SLC16A2 (107282931): monocarboxylate transporter 8 [K08231]
- THRB (107283759): thyroid hormone receptor beta [K08362]
- RAMP1 (107303000): receptor activity-modifying protein 1 isoform X1 [K08447]
- RAMP2 (107302426): receptor activity-modifying protein 2 [K08448]
- 107282377: lutropin subunit beta [K08521]
- CGA (107284754): glycoprotein hormones alpha chain [K08522]
- ESR1 (107292771): estrogen receptor alpha [K08550]
- ESR2 (107285162): estrogen receptor beta [K08551]
- APPL1 (107297188): DCC-interacting protein 13 alpha [K08733]
- 107293893: solute carrier organic anion transporter family member 1C1-like [K08747]
- AGT (107295594): angiotensinogen [K09821]
- 107298083: signal transducer and activator of transcription 5B-like [K11224]
- GUCY2C (107302973): heat-stable enterotoxin receptor [K12320; EC 4.6.1.2]
- 107295817: atrial natriuretic peptide receptor 2 [K12324; EC 4.6.1.2]
- NPR2 (107299286): atrial natriuretic peptide receptor 2 [K12324; EC 4.6.1.2]
- NPR3 (107288400): atrial natriuretic peptide clearance receptor [K12325]
- 107295023: calcitonin [K12332]
- 114923728: natriuretic peptide C [K12336]
- NOS1 (107295430): nitric-oxide synthase, brain [K13240; EC 1.14.13.39]
- BMPR1B (107294782): bone morphogenetic protein receptor type-1B [K13578; EC 2.7.11.30]
- 107303124: gastrin [K13768]
- IGF2 (107299015): insulin-like growth factor 2 [K13769]
- SLC40A1 (107288445): solute carrier family 40 member 1 [K14685]
- 107295444: hephaestin [K14735; EC 1.16.3.1]
- PDYN (114923616): proenkephalin-B [K15840]
- IRS1 (107286667): insulin receptor substrate 1 [K16172]
- 107295208: mothers against decapentaplegic homolog 5 [K16790]
- 107283724: mothers against decapentaplegic homolog 9 [K16791]
- SMAD9 (107287652): mothers against decapentaplegic homolog 9 [K16791]
- DIO2 (107283948): type II thyroxine 5'-deiodinase [K17904; EC 1.21.99.4]
- PENK (107284333): proenkephalin-A [K18832]
- 107286453: cGMP-dependent protein kinase 2 [K19477; EC 2.7.11.12]
- PRKG2 (107303184): cGMP-dependent protein kinase 2 [K19477; EC 2.7.11.12]
- 107288704: hepcidin [K23106]
- UCN (107286457): urocortin [K23142]
- 107284650: guanylate cyclase activator 2 [K25556]
- PNOC (107284875): prepronociceptin [K25696]
